Organism: Elaeis guineensis
Source: MapMan bin assignment (PLAZA 5.0)

Genes assigned to this bin (1):
- p5.00_sc00060_p0131

MapMan bin: RNA biosynthesis > RNA polymerase II-dependent transcription > transcription co-activation > MEDIATOR complex > middle module > component MED7
Identifier: 15.3.4.4.2.2
Parent bin: RNA biosynthesis > RNA polymerase II-dependent transcription > transcription co-activation > MEDIATOR complex > middle module
